Regulon: Kalax.0264s0002 targets
Species: Kalanchoe marnieriana
Database: PlantRegMap
Method: promoter scan with the factor's binding motif, no further support

Genes with the motif in their promoter (528):
Kalax.0001s0165, Kalax.0001s0207, Kalax.0001s0221, Kalax.0001s0267, Kalax.0002s0058, Kalax.0002s0062, Kalax.0002s0131, Kalax.0002s0135, Kalax.0002s0203, Kalax.0002s0206, Kalax.0003s0074, Kalax.0003s0126, Kalax.0004s0095, Kalax.0004s0242, Kalax.0004s0268, Kalax.0004s0283, Kalax.0005s0067, Kalax.0005s0139, Kalax.0005s0185, Kalax.0006s0052, Kalax.0006s0154, Kalax.0006s0259, Kalax.0006s0266, Kalax.0007s0205, Kalax.0009s0194,
Kalax.0009s0216, Kalax.0009s0254, Kalax.0011s0042, Kalax.0011s0122, Kalax.0011s0218, Kalax.0011s0219, Kalax.0012s0038, Kalax.0012s0073, Kalax.0012s0113, Kalax.0012s0194, Kalax.0013s0017, Kalax.0013s0044, Kalax.0013s0058, Kalax.0013s0177, Kalax.0013s0240, Kalax.0014s0012, Kalax.0014s0123, Kalax.0015s0027, Kalax.0015s0067, Kalax.0015s0110, Kalax.0015s0185, Kalax.0016s0011, Kalax.0016s0150, Kalax.0016s0168, Kalax.0017s0003,
Kalax.0017s0009, Kalax.0017s0053, Kalax.0017s0054, Kalax.0017s0071, Kalax.0018s0037, Kalax.0019s0005, Kalax.0019s0020, Kalax.0019s0033, Kalax.0020s0058, Kalax.0020s0070, Kalax.0020s0200, Kalax.0020s0208, Kalax.0021s0071, Kalax.0022s0067, Kalax.0022s0071, Kalax.0022s0192, Kalax.0022s0195, Kalax.0023s0039, Kalax.0024s0167, Kalax.0024s0176, Kalax.0025s0062, Kalax.0025s0143, Kalax.0026s0157, Kalax.0026s0160, Kalax.0027s0017,
Kalax.0027s0160, Kalax.0028s0042, Kalax.0028s0043, Kalax.0028s0150, Kalax.0030s0093, Kalax.0033s0026, Kalax.0033s0160, Kalax.0034s0135, Kalax.0035s0101, Kalax.0036s0037, Kalax.0037s0086, Kalax.0037s0140, Kalax.0038s0077, Kalax.0038s0123, Kalax.0038s0143, Kalax.0039s0100, Kalax.0039s0104, Kalax.0039s0173, Kalax.0039s0185, Kalax.0041s0009, Kalax.0041s0144, Kalax.0043s0056, Kalax.0044s0132, Kalax.0045s0011, Kalax.0045s0054,
Kalax.0045s0057, Kalax.0046s0013, Kalax.0046s0047, Kalax.0046s0110, Kalax.0047s0072, Kalax.0049s0094, Kalax.0050s0054, Kalax.0050s0085, Kalax.0051s0017, Kalax.0051s0038, Kalax.0051s0066, Kalax.0051s0093, Kalax.0052s0009, Kalax.0054s0006, Kalax.0055s0004, Kalax.0055s0101, Kalax.0055s0104, Kalax.0055s0116, Kalax.0055s0121, Kalax.0055s0139, Kalax.0057s0009, Kalax.0057s0058, Kalax.0058s0106, Kalax.0059s0067, Kalax.0061s0001,
Kalax.0061s0151, Kalax.0062s0005, Kalax.0062s0019, Kalax.0062s0081, Kalax.0063s0079, Kalax.0063s0135, Kalax.0064s0007, Kalax.0066s0013, Kalax.0067s0013, Kalax.0067s0094, Kalax.0067s0097, Kalax.0067s0124, Kalax.0069s0033, Kalax.0072s0033, Kalax.0072s0077, Kalax.0074s0068, Kalax.0078s0043, Kalax.0078s0088, Kalax.0083s0022, Kalax.0083s0042, Kalax.0083s0048, Kalax.0085s0088, Kalax.0086s0014, Kalax.0086s0080, Kalax.0087s0013,
Kalax.0088s0032, Kalax.0091s0047, Kalax.0091s0064, Kalax.0094s0009, Kalax.0095s0038, Kalax.0095s0078, Kalax.0100s0031, Kalax.0100s0043, Kalax.0100s0089, Kalax.0100s0100, Kalax.0101s0063, Kalax.0102s0015, Kalax.0103s0065, Kalax.0104s0039, Kalax.0105s0004, Kalax.0107s0074, Kalax.0109s0061, Kalax.0109s0105, Kalax.0110s0018, Kalax.0111s0060, Kalax.0112s0059, Kalax.0114s0002, Kalax.0114s0009, Kalax.0115s0014, Kalax.0115s0056,
Kalax.0116s0060, Kalax.0117s0045, Kalax.0118s0045, Kalax.0120s0024, Kalax.0121s0058, Kalax.0122s0029, Kalax.0123s0026, Kalax.0126s0017, Kalax.0126s0032, Kalax.0127s0013, Kalax.0129s0028, Kalax.0131s0030, Kalax.0131s0049, Kalax.0132s0081, Kalax.0133s0067, Kalax.0134s0049, Kalax.0136s0088, Kalax.0136s0091, Kalax.0137s0053, Kalax.0137s0062, Kalax.0137s0063, Kalax.0140s0022, Kalax.0142s0088, Kalax.0143s0055, Kalax.0145s0024,
Kalax.0145s0035, Kalax.0147s0067, Kalax.0151s0038, Kalax.0154s0018, Kalax.0154s0054, Kalax.0156s0009, Kalax.0156s0036, Kalax.0157s0064, Kalax.0159s0001, Kalax.0159s0002, Kalax.0159s0064, Kalax.0159s0076, Kalax.0160s0016, Kalax.0162s0081, Kalax.0164s0026, Kalax.0164s0042, Kalax.0165s0004, Kalax.0167s0036, Kalax.0170s0004, Kalax.0171s0001, Kalax.0173s0012, Kalax.0176s0035, Kalax.0177s0013, Kalax.0177s0086, Kalax.0180s0061,
Kalax.0181s0046, Kalax.0183s0050, Kalax.0184s0021, Kalax.0185s0026, Kalax.0185s0033, Kalax.0186s0066, Kalax.0188s0028, Kalax.0188s0050, Kalax.0189s0053, Kalax.0190s0016, Kalax.0190s0063, Kalax.0191s0046, Kalax.0192s0037, Kalax.0193s0030, Kalax.0193s0034, Kalax.0195s0008, Kalax.0197s0003, Kalax.0197s0036, Kalax.0199s0038, Kalax.0200s0002, Kalax.0200s0005, Kalax.0201s0021, Kalax.0201s0031, Kalax.0202s0013, Kalax.0202s0026,
Kalax.0203s0025, Kalax.0204s0047, Kalax.0206s0015, Kalax.0206s0048, Kalax.0207s0012, Kalax.0208s0003, Kalax.0212s0005, Kalax.0215s0014, Kalax.0217s0008, Kalax.0218s0025, Kalax.0220s0033, Kalax.0220s0053, Kalax.0225s0020, Kalax.0226s0040, Kalax.0226s0044, Kalax.0228s0018, Kalax.0228s0032, Kalax.0230s0012, Kalax.0232s0029, Kalax.0233s0025, Kalax.0235s0041, Kalax.0237s0015, Kalax.0239s0017, Kalax.0240s0008, Kalax.0244s0025,
Kalax.0245s0041, Kalax.0250s0005, Kalax.0250s0048, Kalax.0252s0047, Kalax.0253s0060, Kalax.0253s0062, Kalax.0255s0047, Kalax.0256s0026, Kalax.0257s0028, Kalax.0257s0030, Kalax.0258s0042, Kalax.0261s0008, Kalax.0263s0004, Kalax.0263s0008, Kalax.0263s0009, Kalax.0267s0041, Kalax.0273s0002, Kalax.0273s0045, Kalax.0277s0044, Kalax.0278s0040, Kalax.0278s0055, Kalax.0279s0010, Kalax.0279s0019, Kalax.0280s0049, Kalax.0281s0013,
Kalax.0284s0038, Kalax.0285s0011, Kalax.0286s0031, Kalax.0292s0043, Kalax.0296s0014, Kalax.0296s0027, Kalax.0297s0008, Kalax.0298s0041, Kalax.0300s0023, Kalax.0300s0026, Kalax.0300s0032, Kalax.0300s0048, Kalax.0302s0008, Kalax.0302s0044, Kalax.0303s0020, Kalax.0304s0044, Kalax.0305s0017, Kalax.0306s0014, Kalax.0306s0021, Kalax.0310s0022, Kalax.0318s0035, Kalax.0319s0004, Kalax.0320s0021, Kalax.0321s0014, Kalax.0322s0039,
Kalax.0323s0004, Kalax.0324s0028, Kalax.0326s0027, Kalax.0327s0020, Kalax.0328s0021, Kalax.0329s0031, Kalax.0330s0021, Kalax.0330s0040, Kalax.0333s0024, Kalax.0335s0031, Kalax.0336s0007, Kalax.0336s0027, Kalax.0339s0010, Kalax.0342s0024, Kalax.0344s0018, Kalax.0347s0006, Kalax.0348s0009, Kalax.0349s0019, Kalax.0359s0008, Kalax.0360s0044, Kalax.0361s0029, Kalax.0362s0003, Kalax.0362s0012, Kalax.0363s0039, Kalax.0363s0040,
Kalax.0368s0036, Kalax.0371s0003, Kalax.0371s0041, Kalax.0371s0042, Kalax.0371s0051, Kalax.0373s0024, Kalax.0375s0013, Kalax.0375s0014, Kalax.0376s0017, Kalax.0377s0051, Kalax.0380s0002, Kalax.0388s0037, Kalax.0394s0051, Kalax.0401s0011, Kalax.0403s0021, Kalax.0403s0027, Kalax.0406s0022, Kalax.0407s0004, Kalax.0410s0007, Kalax.0410s0023, Kalax.0412s0015, Kalax.0415s0008, Kalax.0416s0028, Kalax.0417s0010, Kalax.0418s0017,
Kalax.0418s0037, Kalax.0419s0021, Kalax.0420s0010, Kalax.0425s0014, Kalax.0430s0032, Kalax.0432s0013, Kalax.0433s0006, Kalax.0434s0030, Kalax.0436s0015, Kalax.0437s0002, Kalax.0438s0004, Kalax.0438s0008, Kalax.0444s0008, Kalax.0445s0017, Kalax.0445s0029, Kalax.0449s0010, Kalax.0460s0026, Kalax.0462s0013, Kalax.0470s0001, Kalax.0471s0001, Kalax.0471s0022, Kalax.0477s0011, Kalax.0479s0024, Kalax.0481s0001, Kalax.0481s0003,
Kalax.0486s0002, Kalax.0490s0001, Kalax.0493s0044, Kalax.0497s0037, Kalax.0500s0005, Kalax.0510s0036, Kalax.0511s0008, Kalax.0513s0029, Kalax.0517s0013, Kalax.0521s0019, Kalax.0522s0035, Kalax.0528s0017, Kalax.0535s0008, Kalax.0538s0002, Kalax.0553s0012, Kalax.0563s0004, Kalax.0563s0005, Kalax.0565s0024, Kalax.0579s0029, Kalax.0590s0011, Kalax.0606s0012, Kalax.0612s0011, Kalax.0621s0030, Kalax.0622s0021, Kalax.0623s0009,
Kalax.0632s0001, Kalax.0634s0022, Kalax.0638s0017, Kalax.0640s0013, Kalax.0642s0003, Kalax.0645s0017, Kalax.0653s0023, Kalax.0653s0027, Kalax.0654s0009, Kalax.0657s0001, Kalax.0666s0006, Kalax.0669s0026, Kalax.0669s0027, Kalax.0670s0015, Kalax.0670s0016, Kalax.0672s0034, Kalax.0674s0009, Kalax.0679s0012, Kalax.0683s0013, Kalax.0684s0002, Kalax.0690s0019, Kalax.0700s0006, Kalax.0703s0008, Kalax.0703s0012, Kalax.0708s0026,
Kalax.0709s0011, Kalax.0721s0007, Kalax.0724s0018, Kalax.0726s0008, Kalax.0727s0013, Kalax.0729s0011, Kalax.0729s0013, Kalax.0738s0020, Kalax.0748s0011, Kalax.0749s0015, Kalax.0752s0020, Kalax.0758s0004, Kalax.0762s0001, Kalax.0768s0004, Kalax.0774s0005, Kalax.0775s0017, Kalax.0776s0021, Kalax.0777s0006, Kalax.0779s0007, Kalax.0804s0006, Kalax.0825s0001, Kalax.0825s0006, Kalax.0825s0008, Kalax.0826s0008, Kalax.0828s0009,
Kalax.0833s0002, Kalax.0837s0012, Kalax.0847s0018, Kalax.0850s0012, Kalax.0870s0004, Kalax.0887s0012, Kalax.0908s0004, Kalax.0912s0004, Kalax.0925s0015, Kalax.0926s0004, Kalax.0939s0001, Kalax.0945s0008, Kalax.0952s0002, Kalax.0952s0005, Kalax.0956s0004, Kalax.0962s0002, Kalax.0968s0010, Kalax.0975s0005, Kalax.0983s0002, Kalax.0990s0007, Kalax.0994s0007, Kalax.1013s0007, Kalax.1024s0009, Kalax.1028s0010, Kalax.1031s0007,
Kalax.1039s0001, Kalax.1042s0006, Kalax.1070s0001, Kalax.1073s0010, Kalax.1100s0004, Kalax.1103s0006, Kalax.1105s0008, Kalax.1108s0003, Kalax.1126s0002, Kalax.1142s0015, Kalax.1151s0006, Kalax.1172s0002, Kalax.1180s0009, Kalax.1200s0011, Kalax.1216s0010, Kalax.1251s0006, Kalax.1277s0001, Kalax.1279s0001, Kalax.1302s0007, Kalax.1376s0005, Kalax.1475s0001, Kalax.1476s0001, Kalax.1481s0002, Kalax.1700s0003, Kalax.1808s0001,
Kalax.1852s0001, Kalax.1884s0002, Kalax.1924s0002
